O-Antigen nucleotide sugar biosynthesis - Priestia sp. MF3
KEGG pathway prie00541
Organism: Priestia sp. MF3 (Prokaryotes > Bacteria > Bacilli > Priestia)
Projected from a reference pathway through KEGG orthologs, so not all of it need apply to this organism.
Only part of this genome's gene assignments is listed here.
Class: Metabolism > Glycan biosynthesis and metabolism

[Reactions]
* N-Acetyl-alpha-D-glucosamine 1-phosphate => UDP-N-acetyl-alpha-D-glucosamine. UTP + N-Acetyl-alpha-D-glucosamine 1-phosphate <=> Diphosphate + UDP-N-acetyl-alpha-D-glucosamine (R00416, EC 2.7.7.23). Catalysed by bifunctional UDP-N-acetylglucosamine pyrophosphorylase / glucosamine-1-phosphate N-acetyltransferase: glmU (ACN5XJ_00345).
